A KEGG organism pathway
Organism: Peterkaempfera bronchialis (Prokaryotes > Bacteria > Actinomycetota > Peterkaempfera)
Derived from the reference map by orthology, which does not show that the pathway is active here.

Reactions:
* 5-Fluoromuconolactone => 2-Maleylacetate. 5-Fluoromuconolactone + H2O <=> 2-Maleylacetate + Hydrofluoric acid (R08120, EC 3.1.1.45). Catalysed by carboxymethylenebutenolidase: C7M71_003025, C7M71_029145.
* 4-Fluoromuconolactone => 2-Maleylacetate. 4-Fluoromuconolactone + H2O <=> 2-Maleylacetate + Hydrofluoric acid (R08121, EC 3.1.1.45). Catalysed by carboxymethylenebutenolidase: C7M71_003025, C7M71_029145.

Name of this pathway: Fluorobenzoate degradation - Peterkaempfera bronchialis
KEGG pathway stri00364
Class: Metabolism > Xenobiotics biodegradation and metabolism
